MapMan bin: DNA damage response > nucleotide excision repair (NER) > global genome nucleotide excision repair (GG-NER) > multifunctional centrin (CEN1/2)
Species: Solanum lycopersicum
Database: MapMan bin assignment (PLAZA 5.0)
Identifier: 14.6.1.1
Parent bin: DNA damage response > nucleotide excision repair (NER) > global genome nucleotide excision repair (GG-NER)

Genes assigned to this bin (2):
- LOC101265816 (caltractin)
- LOC101244728 (caltractin)
